Organism: Microcystis aeruginosa NIES-843, genome GCF_000010625.1 (Cyanobacteriota); 7 of 10 orthologous groups of one pathway present.

- ThrA, Homoserine dehydrogenase (COG0460; EC 1.1.1.3): MAE_RS19530 (WP_012267103.1, 432 aa)
  (1) L-homoserine + NAD(+) = L-aspartate 4-semialdehyde + NADH + H(+). (2) L-homoserine + NADP(+) = L-aspartate 4-semialdehyde + NADPH + H(+)
- MetC, Cystathionine gamma-synthase (COG0626; EC 2.5.1.48): MAE_RS35380 (WP_125730898.1, 44 aa)
  O-succinyl-L-homoserine + L-cysteine = L,L-cystathionine + succinate + H(+)
- MET2, Homoserine O-acetyltransferase (COG2021; EC 2.3.1.31): MAE_RS22510 (WP_231859664.1, 236 aa), MAE_RS22520 (WP_231859665.1, 137 aa)
  L-homoserine + acetyl-CoA = O-acetyl-L-homoserine + CoA
- MET17, O-acetylhomoserine sulfhydrylase (COG2873; EC 2.5.1.49): MAE_RS22525 (WP_012267575.1, 373 aa), MAE_RS30770 (WP_012267577.1, 65 aa)
  O-acetyl-L-homoserine + methanethiol = L-methionine + acetate + H(+)
- MetH1, Methionine synthase I (cobalamin-dependent), methyltransferase domain (COG0646; EC 2.1.1.13): MAE_RS09355 (WP_012265356.1, 1187 aa)
  (6S)-5-methyl-5,6,7,8-tetrahydrofolate + L-homocysteine = (6S)-5,6,7,8-tetrahydrofolate + L-methionine
- MetH2, Methionine synthase I, cobalamin-binding domain (COG1410; EC 2.1.1.13): MAE_RS09355 (WP_012265356.1, 1187 aa)
  (6S)-5-methyl-5,6,7,8-tetrahydrofolate + L-homocysteine = (6S)-5,6,7,8-tetrahydrofolate + L-methionine
- MetK, S-adenosylmethionine synthetase (COG0192; EC 2.5.1.6): MAE_RS19940 (WP_012267167.1, 416 aa)
  L-methionine + ATP + H2O = S-adenosyl-L-methionine + phosphate + diphosphate
Not found in this genome: MetA (COG1897), MetE (COG0620), MetK2 (COG1812)

Pathway or system: Methionine biosynthesis.
